Pathway: Systemic lupus erythematosus - Suncus etruscus (white-toothed pygmy shrew)
KEGG pathway setr05322
Organism: Suncus etruscus (white-toothed pygmy shrew) (Eukaryotes > Animals > Mammals > Eulipotyphla)
Derived from the reference map by orthology, which does not show that the pathway is active here.
Class: Human Diseases > Immune disease

Systemic lupus erythematosus (SLE) is a prototypic autoimmune disease characterised by the production of IgG autoantibodies that are specific for self-antigens, such as DNA, nuclear proteins and certain cytoplasmic components, in association with a diverse array of clinical manifestations. The primary pathological findings in patients with SLE are those of inflammation, vasculitis, immune complex deposition, and vasculopathy. Immune complexes comprising autoantibody and self-antigen is deposited particulary in the renal glomeruli and mediate a systemic inflammatory response by activating complement or via Fc{gamma}R-mediated neutrophil and macrophage activation. Activation of complement (C5) leads to injury both through formation of the membrane attack complex (C5b-9) or by generation of the anaphylatoxin and cell activator C5a. Neutrophils and macrophages cause tissue injury by the release of oxidants and proteases.

## Interactions and regulation (reference wiring, genes placed by orthology)
126015875 [IGH] activates the complex of C1S + C1QA/C1QB/C1QC + C1R.
The complex of C1S + C1QA/C1QB/C1QC + C1R activates the complex of 125996217 [C4] + C2.
The complex of 125996217 [C4] + C2 activates C3.
CD80/CD86 activates CD28.
CD40LG activates CD40.
126015875 [IGH] activates FCGR1A/126013988 [FCGR3].

## Genes
CTSG (126001710): cathepsin G [K01319; EC 3.4.21.20]
ELANE (126030031): LOW QUALITY PROTEIN: neutrophil elastase [K01327; EC 3.4.21.37]
126030032: neutrophil elastase-like [K01327; EC 3.4.21.37]
C1R (126006532): complement C1r subcomponent [K01330; EC 3.4.21.41]
C1S (126006663): LOW QUALITY PROTEIN: complement C1s subcomponent [K01331; EC 3.4.21.42]
C2 (125996183): complement C2 [K01332; EC 3.4.21.43]
TNF (125996221): tumor necrosis factor [K03156]
CD40 (126018394): tumor necrosis factor receptor superfamily member 5 [K03160]
CD40LG (125998595): CD40 ligand [K03161]
C1QA (126011270): complement C1q subcomponent subunit A [K03986]
C1QB (126011266): complement C1q subcomponent subunit B [K03987]
C1QC (126011271): complement C1q subcomponent subunit C [K03988]
125996217: complement C4-like [K03989]
C3 (126031197): complement C3 [K03990]
126008811: complement component 5 [K03994]
C6 (125999858): complement component C6 [K03995]
C7 (125999901): complement component C7 [K03996]
C8A (126010984): complement component C8 alpha chain [K03997]
C8B (126010982): complement component C8 beta chain [K03998]
C8G (126009297): complement component C8 gamma chain [K03999]
C9 (126000419): complement component C9 [K04000]
IFNG (126022183): interferon gamma [K04687]
GRIN2A (126001222): glutamate receptor ionotropic, NMDA 2A [K05209]
GRIN2B (126022424): glutamate receptor ionotropic, NMDA 2B [K05210]
CD80 (126025777): T-lymphocyte activation antigen CD80 [K05412]
CD86 (126025761): T-lymphocyte activation antigen CD86 [K05413]
IL10 (126004565): interleukin-10 [K05443]
ACTN1 (126003979): alpha-actinin-1 isoform X1 [K05699]
ACTN4 (126027586): alpha-actinin-4 isoform X1 [K05699]
126013988: low affinity immunoglobulin gamma Fc region receptor III-A-like isoform X1 [K06463]
CD28 (126008669): T-cell-specific surface glycoprotein CD28 [K06470]
FCGR1A (126011869): high affinity immunoglobulin gamma Fc receptor I [K06498]
125995697: DLA class II histocompatibility antigen, DR-1 beta chain-like isoform X1 [K06752]
125995698: mamu class II histocompatibility antigen, DR alpha chain [K06752]
125995700: DLA class II histocompatibility antigen, DR-1 beta chain-like [K06752]
125995701: DLA class II histocompatibility antigen, DR-1 beta chain-like [K06752]
125995706: HLA class II histocompatibility antigen, DR beta 3 chain-like [K06752]
125995802: DLA class II histocompatibility antigen, DR-1 beta chain-like [K06752]
125995804: DLA class II histocompatibility antigen, DR-1 beta chain-like [K06752]
125995805: LOW QUALITY PROTEIN: H-2 class II histocompatibility antigen, E-S beta chain-like [K06752]
125995808: LOW QUALITY PROTEIN: boLa class II histocompatibility antigen, DQB*0101 beta chain-like [K06752]
125995810: HLA class II histocompatibility antigen, DM beta chain [K06752]
125995811: HLA class II histocompatibility antigen, DM alpha chain [K06752]
125995812: HLA class II histocompatibility antigen, DP alpha 1 chain-like [K06752]
125995813: HLA class II histocompatibility antigen, DP beta 1 chain-like [K06752]
126015875: immunoglobulin alpha-2 heavy chain-like [K06856]
TRIM21 (126018156): E3 ubiquitin-protein ligase TRIM21 isoform X1 [K10651; EC 2.3.2.27]
SNRPB (126017433): small nuclear ribonucleoprotein B and B' [K11086]
RO60 (126003477): 60 kDa SS-A/Ro ribonucleoprotein [K11089]
SSB (126009094): lupus La protein [K11090]
125996116: histone H2A type 1-H-like [K11251]
125996117: histone H2A type 1-B [K11251]
125996118: histone H2A type 1-D [K11251]
125996119: histone H2A type 1-D [K11251]
125996120: histone H2A type 1-B [K11251]
125996121: histone H2A type 1 [K11251]
125996123: histone H2A type 1-B [K11251]
125996124: histone H2A type 1-D [K11251]
125996125: histone H2A type 1-B [K11251]
125996126: histone H2A type 1-B [K11251]
125996127: histone H2A type 1-C [K11251]
125996128: histone H2A type 1-D [K11251]
125996129: histone H2A.J-like [K11251]
126000995: histone H2A type 1-H-like [K11251]
126009315: histone H2A.J-like [K11251]
126012009: histone H2A type 2-B [K11251]
126015538: histone H2A type 3 [K11251]
126016169: histone H2AX [K11251]
126022721: histone H2A.J [K11251]
126026161: histone H2A.Z [K11251]
126027755: core histone macro-H2A.1 isoform X1 [K11251]
126031400: histone H2A.V [K11251]
126033530: core histone macro-H2A.2 [K11251]
125995845: histone H2B type 1-A [K11252]
125996131: histone H2B type 1-C/E/F/G/I [K11252]
125996132: histone H2B type 1-C/E/F/G/I [K11252]
125996133: histone H2B type 1-C/E/F/G/I [K11252]
125996134: histone H2B type 1-K [K11252]
125996135: histone H2B type 1-C/E/F/G/I [K11252]
125996136: histone H2B type 1-C/E/F/G/I [K11252]
125996138: histone H2B type 1-C/E/F/G/I [K11252]
125996139: histone H2B type 1-C/E/F/G/I [K11252]
125996140: histone H2B type 1-B [K11252]
125996154: histone H2B type 1-K [K11252]
125996155: histone H2B type 1-C/E/F/G/I [K11252]
125998942: late histone H2B.L4-like [K11252]
125999480: histone H2B type 2-E-like [K11252]
126006014: histone H2B type 1-C/E/F/G/I [K11252]
126009487: histone H2B type 1-F/J/L-like [K11252]
126015539: histone H2B type 3-B [K11252]
126032504: histone H2B type 1-C/E/F/G/I-like [K11252]
125995859: uncharacterized protein LOC125995859 [K11253]
125995867: uncharacterized protein LOC125995867 [K11253]
125996066: LOW QUALITY PROTEIN: uncharacterized protein LOC125996066 [K11253]
125996067: uncharacterized protein LOC125996067 [K11253]
125996078: uncharacterized protein LOC125996078 [K11253]
125996113: histone H3.1 [K11253]
125996115: histone H3.1 [K11253]
125996153: histone H3.1 [K11253]
125999475: histone H3.3A-like [K11253]
126004262: histone H3.3A [K11253]
126013502: histone H3.3A [K11253]
125995858: histone H4 [K11254]
125996156: histone H4 [K11254]
125996157: histone H4 [K11254]
125996158: histone H4 [K11254]
